Valine, leucine and isoleucine biosynthesis in Halorubrum lacusprofundi ATCC 49239
Subsystem of KBase model GCF_000022205.1, a genome-scale metabolic model of Halorubrum lacusprofundi ATCC 49239. It holds 8 reactions and 9 genes.
The model file names no subsystems; reactions are grouped by the subsystem or pathway that their identifiers have in BiGG, VMH, KEGG or MetaCyc, so a group may be only a fragment of its pathway.

reaction | equation | compartment | EC | gene rule | PMID
acetyl-CoA:3-methyl-2-oxobutanoate C-acetyltransferase (thioester-hydrolysing, carboxymethyl-forming) | H2O + Acetyl-CoA + 3-Methyl-2-oxobutanoate => CoA + H+ + 2-Isopropylmalate | cytosol | 2.3.3.13, 4.1.3.12 | HLAC_RS04335 and HLAC_RS02920 | -
2-Isopropylmalate hydro-lyase | 2-Isopropylmalate <=> H2O + 2-Isopropylmaleate | cytosol | 4.2.1.33 | (leuD and HLAC_RS05455) or (leuC and HLAC_RS05450) or (leuC and leuD and HLAC_RS05450 and HLAC_RS05455) | -
3-Isopropylmalate hydro-lyase | 3-Isopropylmalate <=> H2O + 2-Isopropylmaleate | cytosol | 4.2.1.33 | (leuD and HLAC_RS05455) or (leuC and HLAC_RS05450) or (leuC and leuD and HLAC_RS05450 and HLAC_RS05455) | -
(S)-2-Aceto-2-hydroxybutanoate:NADP+ oxidoreductase (isomerizing) | 2-Aceto-2-hydroxybutanoate <=> (R)-3-Hydroxy-3-methyl-2-oxopentanoate | cytosol | 1.1.1.86, 5.4.99.3 | ilvC | -
(R)-2,3-Dihydroxy-3-methylpentanoate:NADP+ oxidoreductase (isomerizing) | NADP + 2,3-Dihydroxy-3-methylvalerate <=> NADPH + H+ + (R)-3-Hydroxy-3-methyl-2-oxopentanoate | cytosol | 1.1.1.86 | ilvC | -
3-Isopropylmalate:NAD+ oxidoreductase | NAD + 3-Isopropylmalate <=> NADH + H+ + 2-isopropyl-3-oxosuccinate | cytosol | 1.1.1.85 | HLAC_RS04305 | -
(R)-2,3-Dihydroxy-3-methylpentanoate hydro-lyase | 2,3-Dihydroxy-3-methylvalerate => H2O + 3MOP | cytosol | 4.2.1.9 | ilvD | -
(R)-2,3-Dihydroxy-3-methylbutanoate:NADP+ oxidoreductase (isomerizing) | NADP + 2,3-Dihydroxy-isovalerate <=> NADPH + H+ + 2-Oxo-3-hydroxyisovalerate | cytosol | 1.1.1.86 | ilvC | -